Epg5
Organism: Mus musculus (translated from human by orthology)
Identifier: Q80TA9
Protein name: Ectopic P granules protein 5 homolog

Regulation collected from pathway and interaction resources:
1. Ar (Androgen receptor) regulates transcription of Epg5 [HTRIdb; PMID 20610535]
2. Binding partners, no direction known: Atf7ip [HPRD, SPIKE; PMID 15231748]